Organism: Solanum tuberosum
Source: MapMan bin assignment (PLAZA 5.0)

Genes assigned to this bin (3):
- LOC102584026 (cyclin-dependent kinase G-2)
- LOC102592245 (cyclin-dependent kinase G-2-like)
- PGSC0003DMG400013313

MapMan bin: Protein modification > phosphorylation > CMGC protein kinase superfamily > CDK protein kinase families > protein kinase (CDKG)
Identifier: 18.4.3.1.7
Parent bin: Protein modification > phosphorylation > CMGC protein kinase superfamily > CDK protein kinase families
